Molybdopterin biosynthesis in Sphingopyxis flava

Class: Cofactor biosynthesis. Proteins placed by automatic annotation (unreviewed entries).

Member: molybdopterin synthase (EC 2.8.1.12). Genes: SAMN06295937_100692 (A0A1T5BCC5)
  2 [molybdopterin-synthase sulfur-carrier protein]-C-terminal-Gly-aminoethanethioate + cyclic pyranopterin phosphate + H2O = molybdopterin + 2 [molybdopterin-synthase sulfur-carrier protein]-C-terminal Gly-Gly + 2 H(+) [RHEA:26333]
Member: molybdopterin molybdotransferase (EC 2.10.1.1). Genes: SAMN06295937_1006107 (A0A1T5BD65)
  adenylyl-molybdopterin + molybdate = Mo-molybdopterin + AMP + H(+) [RHEA:35047]
Member: GTP 3',8-cyclase (EC 4.1.99.22). Genes: moaA (SAMN06295937_101143, A0A1T5CRE8)
  GTP + AH2 + S-adenosyl-L-methionine = (8S)-3',8-cyclo-7,8-dihydroguanosine 5'-triphosphate + 5'-deoxyadenosine + L-methionine + A + H(+) [RHEA:49576]
Member: cyclic pyranopterin monophosphate synthase (EC 4.6.1.17). Genes: moaC (SAMN06295937_1006108, A0A1T5BDN3)
  (8S)-3',8-cyclo-7,8-dihydroguanosine 5'-triphosphate = cyclic pyranopterin phosphate + diphosphate [RHEA:49580]
Other members. Genes: SAMN06295937_100987 (A0A1T5CAD3)
